# Chromatin organisation > nucleosome remodeling > ISWI chromatin remodeling complexes > ISWI-CRA complex > component RINGLET/RLT

Organism: Chlamydomonas reinhardtii
Source: MapMan bin assignment (PLAZA 5.0)

Genes assigned to this bin (1):
- CHLRE_03g174500v5 (uncharacterized protein)

Identifier: 12.4.2.3.1
Parent bin: Chromatin organisation > nucleosome remodeling > ISWI chromatin remodeling complexes > ISWI-CRA complex
